One subsystem of EMBL GEMs Mesonia mobilis DSM 19841, a genome-scale metabolic model of Mesonia mobilis DSM 19841: 19 reactions and 14 genes.
The model file names no subsystems; reactions are grouped by the subsystem or pathway that their identifiers have in BiGG, VMH, KEGG or MetaCyc, so a group may be only a fragment of its pathway.

reaction | equation | compartment | EC | gene rule | PMID
3-hydroxyisobutyryl-CoA hydrolase | H2O + (S)-3-Hydroxyisobutyryl-CoA => CoA + H+ + 3-Hydroxy-2-methylpropanoate | cytosol | 3.1.2.4 | - | -
Acetolactate synthase | H+ + 2 Pyruvate => (S)-2-Acetolactate + CO2 | cytosol | 2.2.1.6 | ilvN and ilvB | -
Ketol-acid reductoisomerase (2,3-dihydroxy-3-methylbutanoate) | (R)-2,3-Dihydroxy-3-methylbutanoate + NADP+ <=> (S)-2-Acetolactate + H+ + NADPH | cytosol | 1.1.1.86 | - | -
Acyl CoA dehydrogenase  isobutyryl CoA | O2 + 2 Isobutyryl-CoA => 2 H2O + 2 2-Methylprop-2-enoyl-CoA | cytosol | 1.3.99.2 | IE046_RS03495 or WP_036243018.1 | -
Dihydroxy-acid dehydratase (2,3-dihydroxy-3-methylbutanoate) | (R)-2,3-Dihydroxy-3-methylbutanoate => 3-Methyl-2-oxobutanoate + H2O | cytosol | 4.2.1.9 | ilvD | -
2-isopropylmalate synthase | 3-Methyl-2-oxobutanoate + Acetyl-CoA + H2O => 3-Carboxy-3-hydroxy-4-methylpentanoate + CoA + H+ | cytosol | 2.3.3.13 | IE046_RS02385 | -
2-isopropylmalate hydratase | 2-Isopropylmaleate + H2O <=> 3-Carboxy-3-hydroxy-4-methylpentanoate | cytosol | 4.2.1.33 | leuC or (leuD and leuC) | -
Valine dehydrogenase | H2O + NAD+ + L-Valine <=> 3-Methyl-2-oxobutanoate + H+ + NADH + Ammonium | cytosol | 1.4.1.23, 1.4.1.9 | IE046_RS06925 | -
Valine transaminase | 2-Oxoglutarate + L-Valine <=> 3-Methyl-2-oxobutanoate + L-Glutamate | cytosol | 2.6.1.6 | IE046_RS03705 or IE046_RS07405 | -
Isoleucine transaminase | 2-Oxoglutarate + L-Isoleucine <=> (S)-3-Methyl-2-oxopentanoate + L-Glutamate | cytosol | 2.6.1.42 | IE046_RS03705 or IE046_RS07405 | -
Leucine transaminase | 2-Oxoglutarate + L-Leucine <=> 4-Methyl-2-oxopentanoate + L-Glutamate | cytosol | 2.6.1.67 | IE046_RS03705 or IE046_RS07405 | -
L leucine dehydrogenase | H2O + L-Leucine + NAD+ <=> 4-Methyl-2-oxopentanoate + H+ + NADH + Ammonium | cytosol | 1.4.1.9 | IE046_RS06925 | -
3-isopropylmalate dehydrogenase | 3-Carboxy-2-hydroxy-4-methylpentanoate + NAD+ => 3-Carboxy-4-methyl-2-oxopentanoate + H+ + NADH | cytosol | 1.1.1.85 | leuB | -
2-Oxo-4-methyl-3-carboxypentanoate decarboxylation | 3-Carboxy-4-methyl-2-oxopentanoate + H+ => 4-Methyl-2-oxopentanoate + CO2 | cytosol | 1.1.1.85 | none (spontaneous) | -
3-isopropylmalate dehydratase | 3-Carboxy-2-hydroxy-4-methylpentanoate <=> 2-Isopropylmaleate + H2O | cytosol | 4.2.1.33 | leuC or (leuD and leuC) | -
L-threonine deaminase | L-Threonine => 2-Oxobutanoate + Ammonium | cytosol | 4.3.1.19 | IE046_RS05445 or ilvA | -
2-aceto-2-hydroxybutanoate synthase | 2-Oxobutanoate + H+ + Pyruvate => (S)-2-Aceto-2-hydroxybutanoate + CO2 | cytosol | 2.2.1.6 | ilvN and ilvB | -
Ketol-acid reductoisomerase (2-Acetolactate) | (S)-2-Aceto-2-hydroxybutanoate + H+ + NADPH <=> (R)-2,3-Dihydroxy-3-methylpentanoate + NADP+ | cytosol | 1.1.1.86 | - | -
Dihydroxy-acid dehydratase (2,3-dihydroxy-3-methylpentanoate) | (R)-2,3-Dihydroxy-3-methylpentanoate => (S)-3-Methyl-2-oxopentanoate + H2O | cytosol | 4.2.1.9 | ilvD | -

Genes: ilvN, ilvB, IE046_RS03495, WP_036243018.1, ilvD, IE046_RS03705, IE046_RS07405, leuB, leuC, leuD, IE046_RS02385, IE046_RS06925, IE046_RS05445, ilvA

Subsystem: Valine, leucine, and isoleucine metabolism